Organism: Carica papaya
Source: MapMan bin assignment (PLAZA 5.0)

Genes assigned to this bin (7):
Cpa.g.c40494, Cpa.g.sc62.169, Cpa.g.sc27.78, Cpa.g.sc530.1, Cpa.g.sc27.43, Cpa.g.sc62.163, Cpa.g.sc27.77

MapMan bin: Secondary metabolism > phenolics > flavonoid biosynthesis > aurones > aureusidin synthase
Identifier: 9.2.2.8.1
Parent bin: Secondary metabolism > phenolics > flavonoid biosynthesis > aurones
